Organism: Juglans regia
Source: PlantRegMap (part 2 of 4)
Method: promoter scan with the factor's binding motif, no further support

Genes with the motif in their promoter, continued:
WALNUT_00007569, WALNUT_00007573, WALNUT_00007575, WALNUT_00007577, WALNUT_00007586, WALNUT_00007596, WALNUT_00007606, WALNUT_00007610, WALNUT_00007612, WALNUT_00007617, WALNUT_00007621, WALNUT_00007625, WALNUT_00007629, WALNUT_00007635, WALNUT_00007636, WALNUT_00007643, WALNUT_00007644, WALNUT_00007648, WALNUT_00007651, WALNUT_00007656, WALNUT_00007660, WALNUT_00007664, WALNUT_00007666, WALNUT_00007685, WALNUT_00007691,
WALNUT_00007695, WALNUT_00007704, WALNUT_00007707, WALNUT_00007710, WALNUT_00007713, WALNUT_00007722, WALNUT_00007731, WALNUT_00007733, WALNUT_00007735, WALNUT_00007736, WALNUT_00007740, WALNUT_00007742, WALNUT_00007752, WALNUT_00007759, WALNUT_00007761, WALNUT_00007762, WALNUT_00007764, WALNUT_00007765, WALNUT_00007772, WALNUT_00007794, WALNUT_00007795, WALNUT_00007796, WALNUT_00007809, WALNUT_00007816, WALNUT_00007829,
WALNUT_00007836, WALNUT_00007839, WALNUT_00007840, WALNUT_00007841, WALNUT_00007857, WALNUT_00007858, WALNUT_00007862, WALNUT_00007863, WALNUT_00007869, WALNUT_00007874, WALNUT_00007877, WALNUT_00007882, WALNUT_00007890, WALNUT_00007893, WALNUT_00007900, WALNUT_00007901, WALNUT_00007907, WALNUT_00007912, WALNUT_00007922, WALNUT_00007925, WALNUT_00007927, WALNUT_00007929, WALNUT_00007930, WALNUT_00007935, WALNUT_00007937,
WALNUT_00007938, WALNUT_00007941, WALNUT_00007947, WALNUT_00007951, WALNUT_00007952, WALNUT_00007955, WALNUT_00007957, WALNUT_00007966, WALNUT_00007967, WALNUT_00007981, WALNUT_00007992, WALNUT_00007994, WALNUT_00007997, WALNUT_00008003, WALNUT_00008009, WALNUT_00008010, WALNUT_00008012, WALNUT_00008013, WALNUT_00008014, WALNUT_00008026, WALNUT_00008048, WALNUT_00008072, WALNUT_00008079, WALNUT_00008084, WALNUT_00008089,
WALNUT_00008096, WALNUT_00008097, WALNUT_00008102, WALNUT_00008106, WALNUT_00008112, WALNUT_00008122, WALNUT_00008126, WALNUT_00008129, WALNUT_00008139, WALNUT_00008151, WALNUT_00008152, WALNUT_00008153, WALNUT_00008156, WALNUT_00008159, WALNUT_00008170, WALNUT_00008177, WALNUT_00008180, WALNUT_00008186, WALNUT_00008187, WALNUT_00008188, WALNUT_00008191, WALNUT_00008200, WALNUT_00008214, WALNUT_00008216, WALNUT_00008223,
WALNUT_00008224, WALNUT_00008230, WALNUT_00008245, WALNUT_00008251, WALNUT_00008259, WALNUT_00008263, WALNUT_00008267, WALNUT_00008283, WALNUT_00008284, WALNUT_00008289, WALNUT_00008292, WALNUT_00008293, WALNUT_00008294, WALNUT_00008296, WALNUT_00008297, WALNUT_00008300, WALNUT_00008306, WALNUT_00008313, WALNUT_00008314, WALNUT_00008316, WALNUT_00008317, WALNUT_00008318, WALNUT_00008327, WALNUT_00008329, WALNUT_00008333,
WALNUT_00008341, WALNUT_00008345, WALNUT_00008357, WALNUT_00008359, WALNUT_00008366, WALNUT_00008376, WALNUT_00008377, WALNUT_00008378, WALNUT_00008387, WALNUT_00008388, WALNUT_00008389, WALNUT_00008396, WALNUT_00008397, WALNUT_00008405, WALNUT_00008407, WALNUT_00008416, WALNUT_00008423, WALNUT_00008429, WALNUT_00008430, WALNUT_00008434, WALNUT_00008440, WALNUT_00008449, WALNUT_00008461, WALNUT_00008463, WALNUT_00008467,
WALNUT_00008469, WALNUT_00008472, WALNUT_00008482, WALNUT_00008489, WALNUT_00008492, WALNUT_00008502, WALNUT_00008504, WALNUT_00008509, WALNUT_00008510, WALNUT_00008511, WALNUT_00008516, WALNUT_00008518, WALNUT_00008519, WALNUT_00008523, WALNUT_00008524, WALNUT_00008532, WALNUT_00008534, WALNUT_00008539, WALNUT_00008551, WALNUT_00008552, WALNUT_00008553, WALNUT_00008556, WALNUT_00008560, WALNUT_00008565, WALNUT_00008568,
WALNUT_00008570, WALNUT_00008571, WALNUT_00008580, WALNUT_00008583, WALNUT_00008587, WALNUT_00008588, WALNUT_00008598, WALNUT_00008601, WALNUT_00008619, WALNUT_00008629, WALNUT_00008632, WALNUT_00008633, WALNUT_00008641, WALNUT_00008652, WALNUT_00008658, WALNUT_00008662, WALNUT_00008677, WALNUT_00008679, WALNUT_00008682, WALNUT_00008687, WALNUT_00008693, WALNUT_00008706, WALNUT_00008712, WALNUT_00008715, WALNUT_00008723,
WALNUT_00008725, WALNUT_00008751, WALNUT_00008753, WALNUT_00008759, WALNUT_00008760, WALNUT_00008763, WALNUT_00008771, WALNUT_00008772, WALNUT_00008784, WALNUT_00008802, WALNUT_00008807, WALNUT_00008814, WALNUT_00008816, WALNUT_00008828, WALNUT_00008830, WALNUT_00008831, WALNUT_00008833, WALNUT_00008835, WALNUT_00008841, WALNUT_00008848, WALNUT_00008849, WALNUT_00008862, WALNUT_00008864, WALNUT_00008867, WALNUT_00008868,
WALNUT_00008878, WALNUT_00008879, WALNUT_00008880, WALNUT_00008886, WALNUT_00008890, WALNUT_00008902, WALNUT_00008903, WALNUT_00008908, WALNUT_00008917, WALNUT_00008926, WALNUT_00008932, WALNUT_00008938, WALNUT_00008943, WALNUT_00008945, WALNUT_00008947, WALNUT_00008951, WALNUT_00008953, WALNUT_00008954, WALNUT_00008956, WALNUT_00008957, WALNUT_00008958, WALNUT_00008959, WALNUT_00008968, WALNUT_00008972, WALNUT_00008976,
WALNUT_00008980, WALNUT_00008983, WALNUT_00008995, WALNUT_00008997, WALNUT_00008999, WALNUT_00009001, WALNUT_00009003, WALNUT_00009004, WALNUT_00009015, WALNUT_00009016, WALNUT_00009034, WALNUT_00009035, WALNUT_00009041, WALNUT_00009049, WALNUT_00009052, WALNUT_00009066, WALNUT_00009074, WALNUT_00009076, WALNUT_00009081, WALNUT_00009087, WALNUT_00009115, WALNUT_00009122, WALNUT_00009123, WALNUT_00009124, WALNUT_00009138,
WALNUT_00009142, WALNUT_00009143, WALNUT_00009148, WALNUT_00009150, WALNUT_00009162, WALNUT_00009190, WALNUT_00009192, WALNUT_00009193, WALNUT_00009194, WALNUT_00009196, WALNUT_00009204, WALNUT_00009211, WALNUT_00009218, WALNUT_00009220, WALNUT_00009238, WALNUT_00009244, WALNUT_00009246, WALNUT_00009253, WALNUT_00009255, WALNUT_00009271, WALNUT_00009274, WALNUT_00009283, WALNUT_00009285, WALNUT_00009289, WALNUT_00009298,
WALNUT_00009310, WALNUT_00009312, WALNUT_00009314, WALNUT_00009318, WALNUT_00009322, WALNUT_00009325, WALNUT_00009328, WALNUT_00009334, WALNUT_00009338, WALNUT_00009341, WALNUT_00009349, WALNUT_00009350, WALNUT_00009355, WALNUT_00009364, WALNUT_00009372, WALNUT_00009375, WALNUT_00009379, WALNUT_00009384, WALNUT_00009391, WALNUT_00009396, WALNUT_00009402, WALNUT_00009408, WALNUT_00009409, WALNUT_00009411, WALNUT_00009425,
WALNUT_00009428, WALNUT_00009436, WALNUT_00009443, WALNUT_00009446, WALNUT_00009448, WALNUT_00009449, WALNUT_00009459, WALNUT_00009467, WALNUT_00009473, WALNUT_00009484, WALNUT_00009485, WALNUT_00009486, WALNUT_00009488, WALNUT_00009494, WALNUT_00009497, WALNUT_00009501, WALNUT_00009505, WALNUT_00009510, WALNUT_00009515, WALNUT_00009521, WALNUT_00009543, WALNUT_00009544, WALNUT_00009545, WALNUT_00009550, WALNUT_00009555,
WALNUT_00009559, WALNUT_00009562, WALNUT_00009563, WALNUT_00009564, WALNUT_00009566, WALNUT_00009567, WALNUT_00009568, WALNUT_00009582, WALNUT_00009585, WALNUT_00009587, WALNUT_00009589, WALNUT_00009591, WALNUT_00009593, WALNUT_00009595, WALNUT_00009597, WALNUT_00009608, WALNUT_00009611, WALNUT_00009614, WALNUT_00009615, WALNUT_00009623, WALNUT_00009625, WALNUT_00009636, WALNUT_00009638, WALNUT_00009644, WALNUT_00009646,
WALNUT_00009650, WALNUT_00009659, WALNUT_00009671, WALNUT_00009673, WALNUT_00009674, WALNUT_00009676, WALNUT_00009682, WALNUT_00009687, WALNUT_00009689, WALNUT_00009691, WALNUT_00009708, WALNUT_00009715, WALNUT_00009720, WALNUT_00009728, WALNUT_00009734, WALNUT_00009737, WALNUT_00009738, WALNUT_00009743, WALNUT_00009744, WALNUT_00009748, WALNUT_00009753, WALNUT_00009754, WALNUT_00009756, WALNUT_00009764, WALNUT_00009779,
WALNUT_00009781, WALNUT_00009784, WALNUT_00009785, WALNUT_00009786, WALNUT_00009788, WALNUT_00009794, WALNUT_00009807, WALNUT_00009824, WALNUT_00009847, WALNUT_00009859, WALNUT_00009861, WALNUT_00009866, WALNUT_00009871, WALNUT_00009879, WALNUT_00009886, WALNUT_00009901, WALNUT_00009903, WALNUT_00009905, WALNUT_00009907, WALNUT_00009915, WALNUT_00009920, WALNUT_00009926, WALNUT_00009928, WALNUT_00009930, WALNUT_00009936,
WALNUT_00009941, WALNUT_00009952, WALNUT_00009954, WALNUT_00009970, WALNUT_00009978, WALNUT_00009985, WALNUT_00009986, WALNUT_00009994, WALNUT_00010003, WALNUT_00010008, WALNUT_00010013, WALNUT_00010015, WALNUT_00010018, WALNUT_00010022, WALNUT_00010025, WALNUT_00010031, WALNUT_00010034, WALNUT_00010047, WALNUT_00010057, WALNUT_00010058, WALNUT_00010061, WALNUT_00010062, WALNUT_00010073, WALNUT_00010077, WALNUT_00010079,
WALNUT_00010082, WALNUT_00010091, WALNUT_00010096, WALNUT_00010113, WALNUT_00010121, WALNUT_00010122, WALNUT_00010123, WALNUT_00010126, WALNUT_00010127, WALNUT_00010129, WALNUT_00010131, WALNUT_00010132, WALNUT_00010141, WALNUT_00010143, WALNUT_00010147, WALNUT_00010149, WALNUT_00010155, WALNUT_00010168, WALNUT_00010169, WALNUT_00010170, WALNUT_00010179, WALNUT_00010180, WALNUT_00010185, WALNUT_00010186, WALNUT_00010188,
WALNUT_00010193, WALNUT_00010194, WALNUT_00010196, WALNUT_00010199, WALNUT_00010202, WALNUT_00010214, WALNUT_00010224, WALNUT_00010228, WALNUT_00010248, WALNUT_00010255, WALNUT_00010261, WALNUT_00010268, WALNUT_00010276, WALNUT_00010278, WALNUT_00010286, WALNUT_00010287, WALNUT_00010288, WALNUT_00010289, WALNUT_00010294, WALNUT_00010300, WALNUT_00010304, WALNUT_00010309, WALNUT_00010316, WALNUT_00010336, WALNUT_00010337,
WALNUT_00010341, WALNUT_00010348, WALNUT_00010351, WALNUT_00010355, WALNUT_00010361, WALNUT_00010364, WALNUT_00010365, WALNUT_00010371, WALNUT_00010378, WALNUT_00010379, WALNUT_00010383, WALNUT_00010384, WALNUT_00010403, WALNUT_00010408, WALNUT_00010416, WALNUT_00010421, WALNUT_00010423, WALNUT_00010428, WALNUT_00010439, WALNUT_00010447, WALNUT_00010461, WALNUT_00010468, WALNUT_00010477, WALNUT_00010484, WALNUT_00010492,
WALNUT_00010503, WALNUT_00010506, WALNUT_00010508, WALNUT_00010511, WALNUT_00010524, WALNUT_00010534, WALNUT_00010539, WALNUT_00010546, WALNUT_00010552, WALNUT_00010565, WALNUT_00010578, WALNUT_00010581, WALNUT_00010582, WALNUT_00010584, WALNUT_00010592, WALNUT_00010596, WALNUT_00010607, WALNUT_00010612, WALNUT_00010621, WALNUT_00010624, WALNUT_00010630, WALNUT_00010640, WALNUT_00010646, WALNUT_00010647, WALNUT_00010648,
WALNUT_00010650, WALNUT_00010659, WALNUT_00010664, WALNUT_00010665, WALNUT_00010671, WALNUT_00010682, WALNUT_00010683, WALNUT_00010690, WALNUT_00010698, WALNUT_00010703, WALNUT_00010708, WALNUT_00010711, WALNUT_00010719, WALNUT_00010726, WALNUT_00010727, WALNUT_00010737, WALNUT_00010738, WALNUT_00010752, WALNUT_00010755, WALNUT_00010764, WALNUT_00010781, WALNUT_00010792, WALNUT_00010793, WALNUT_00010797, WALNUT_00010806,
WALNUT_00010809, WALNUT_00010810, WALNUT_00010819, WALNUT_00010822, WALNUT_00010824, WALNUT_00010825, WALNUT_00010834, WALNUT_00010835, WALNUT_00010841, WALNUT_00010842, WALNUT_00010851, WALNUT_00010852, WALNUT_00010853, WALNUT_00010861, WALNUT_00010863, WALNUT_00010871, WALNUT_00010873, WALNUT_00010876, WALNUT_00010877, WALNUT_00010886, WALNUT_00010890, WALNUT_00010893, WALNUT_00010896, WALNUT_00010899, WALNUT_00010900,
WALNUT_00010901, WALNUT_00010903, WALNUT_00010905, WALNUT_00010912, WALNUT_00010916, WALNUT_00010917, WALNUT_00010918, WALNUT_00010925, WALNUT_00010930, WALNUT_00010932, WALNUT_00010934, WALNUT_00010938, WALNUT_00010947, WALNUT_00010953, WALNUT_00010956, WALNUT_00010957, WALNUT_00010971, WALNUT_00010972, WALNUT_00010978, WALNUT_00010981, WALNUT_00010991, WALNUT_00010996, WALNUT_00010997, WALNUT_00011003, WALNUT_00011004,
WALNUT_00011010, WALNUT_00011011, WALNUT_00011017, WALNUT_00011019, WALNUT_00011020, WALNUT_00011022, WALNUT_00011050, WALNUT_00011056, WALNUT_00011061, WALNUT_00011067, WALNUT_00011072, WALNUT_00011075, WALNUT_00011088, WALNUT_00011093, WALNUT_00011095, WALNUT_00011106, WALNUT_00011109, WALNUT_00011115, WALNUT_00011132, WALNUT_00011136, WALNUT_00011138, WALNUT_00011141, WALNUT_00011143, WALNUT_00011144, WALNUT_00011161,
WALNUT_00011168, WALNUT_00011172, WALNUT_00011183, WALNUT_00011184, WALNUT_00011186, WALNUT_00011193, WALNUT_00011194, WALNUT_00011196, WALNUT_00011204, WALNUT_00011205, WALNUT_00011216, WALNUT_00011222, WALNUT_00011226, WALNUT_00011228, WALNUT_00011232, WALNUT_00011233, WALNUT_00011234, WALNUT_00011241, WALNUT_00011261, WALNUT_00011265, WALNUT_00011281, WALNUT_00011283, WALNUT_00011287, WALNUT_00011294, WALNUT_00011296,
WALNUT_00011298, WALNUT_00011304, WALNUT_00011319, WALNUT_00011321, WALNUT_00011323, WALNUT_00011332, WALNUT_00011335, WALNUT_00011336, WALNUT_00011340, WALNUT_00011344, WALNUT_00011346, WALNUT_00011356, WALNUT_00011357, WALNUT_00011361, WALNUT_00011373, WALNUT_00011374, WALNUT_00011375, WALNUT_00011380, WALNUT_00011387, WALNUT_00011388, WALNUT_00011401, WALNUT_00011416, WALNUT_00011419, WALNUT_00011424, WALNUT_00011426,
WALNUT_00011433, WALNUT_00011446, WALNUT_00011449, WALNUT_00011452, WALNUT_00011454, WALNUT_00011465, WALNUT_00011467, WALNUT_00011484, WALNUT_00011487, WALNUT_00011496, WALNUT_00011500, WALNUT_00011504, WALNUT_00011510, WALNUT_00011517, WALNUT_00011522, WALNUT_00011524, WALNUT_00011525, WALNUT_00011528, WALNUT_00011532, WALNUT_00011535, WALNUT_00011536, WALNUT_00011537, WALNUT_00011539, WALNUT_00011542, WALNUT_00011546,
WALNUT_00011547, WALNUT_00011552, WALNUT_00011559, WALNUT_00011563, WALNUT_00011566, WALNUT_00011575, WALNUT_00011576, WALNUT_00011580, WALNUT_00011582, WALNUT_00011583, WALNUT_00011588, WALNUT_00011590, WALNUT_00011594, WALNUT_00011609, WALNUT_00011617, WALNUT_00011631, WALNUT_00011635, WALNUT_00011636, WALNUT_00011639, WALNUT_00011640, WALNUT_00011650, WALNUT_00011651, WALNUT_00011664, WALNUT_00011669, WALNUT_00011670,
WALNUT_00011673, WALNUT_00011682, WALNUT_00011684, WALNUT_00011693, WALNUT_00011695, WALNUT_00011701, WALNUT_00011719, WALNUT_00011725, WALNUT_00011735, WALNUT_00011753, WALNUT_00011758, WALNUT_00011760, WALNUT_00011767, WALNUT_00011777, WALNUT_00011781, WALNUT_00011788, WALNUT_00011799, WALNUT_00011820, WALNUT_00011821, WALNUT_00011835, WALNUT_00011844, WALNUT_00011846, WALNUT_00011848, WALNUT_00011878, WALNUT_00011885,
WALNUT_00011887, WALNUT_00011890, WALNUT_00011892, WALNUT_00011893, WALNUT_00011898, WALNUT_00011901, WALNUT_00011916, WALNUT_00011917, WALNUT_00011927, WALNUT_00011928, WALNUT_00011951, WALNUT_00011956, WALNUT_00011958, WALNUT_00011968, WALNUT_00011969, WALNUT_00011970, WALNUT_00011989, WALNUT_00011993, WALNUT_00012001, WALNUT_00012002, WALNUT_00012007, WALNUT_00012011, WALNUT_00012013, WALNUT_00012016, WALNUT_00012017,
WALNUT_00012018, WALNUT_00012020, WALNUT_00012030, WALNUT_00012034, WALNUT_00012036, WALNUT_00012065, WALNUT_00012066, WALNUT_00012069, WALNUT_00012071, WALNUT_00012074, WALNUT_00012077, WALNUT_00012082, WALNUT_00012086, WALNUT_00012090, WALNUT_00012093, WALNUT_00012094, WALNUT_00012095, WALNUT_00012099, WALNUT_00012102, WALNUT_00012105, WALNUT_00012106, WALNUT_00012107, WALNUT_00012111, WALNUT_00012114, WALNUT_00012136,
WALNUT_00012137, WALNUT_00012138, WALNUT_00012139, WALNUT_00012148, WALNUT_00012162, WALNUT_00012165, WALNUT_00012168, WALNUT_00012170, WALNUT_00012173, WALNUT_00012174, WALNUT_00012177, WALNUT_00012195, WALNUT_00012203, WALNUT_00012205, WALNUT_00012210, WALNUT_00012211, WALNUT_00012212, WALNUT_00012225, WALNUT_00012226, WALNUT_00012227, WALNUT_00012235, WALNUT_00012236, WALNUT_00012245, WALNUT_00012255, WALNUT_00012256,
WALNUT_00012257, WALNUT_00012260, WALNUT_00012268, WALNUT_00012281, WALNUT_00012285, WALNUT_00012294, WALNUT_00012300, WALNUT_00012302, WALNUT_00012328, WALNUT_00012332, WALNUT_00012334, WALNUT_00012337, WALNUT_00012339, WALNUT_00012352, WALNUT_00012358, WALNUT_00012360, WALNUT_00012362, WALNUT_00012364, WALNUT_00012368, WALNUT_00012369, WALNUT_00012373, WALNUT_00012374, WALNUT_00012379, WALNUT_00012382, WALNUT_00012384,
WALNUT_00012385, WALNUT_00012398, WALNUT_00012404, WALNUT_00012406, WALNUT_00012407, WALNUT_00012408, WALNUT_00012410, WALNUT_00012421, WALNUT_00012423, WALNUT_00012424, WALNUT_00012425, WALNUT_00012430, WALNUT_00012436, WALNUT_00012437, WALNUT_00012447, WALNUT_00012473, WALNUT_00012477, WALNUT_00012478, WALNUT_00012481, WALNUT_00012485, WALNUT_00012486, WALNUT_00012491, WALNUT_00012497, WALNUT_00012504, WALNUT_00012512,
WALNUT_00012518, WALNUT_00012523, WALNUT_00012532, WALNUT_00012533, WALNUT_00012556, WALNUT_00012566, WALNUT_00012569, WALNUT_00012570, WALNUT_00012571, WALNUT_00012576, WALNUT_00012580, WALNUT_00012584, WALNUT_00012588, WALNUT_00012595, WALNUT_00012596, WALNUT_00012605, WALNUT_00012606, WALNUT_00012612, WALNUT_00012637, WALNUT_00012644, WALNUT_00012646, WALNUT_00012653, WALNUT_00012657, WALNUT_00012665, WALNUT_00012667,
WALNUT_00012677, WALNUT_00012684, WALNUT_00012687, WALNUT_00012694, WALNUT_00012695, WALNUT_00012696, WALNUT_00012700, WALNUT_00012701, WALNUT_00012704, WALNUT_00012709, WALNUT_00012713, WALNUT_00012716, WALNUT_00012726, WALNUT_00012731, WALNUT_00012746, WALNUT_00012747, WALNUT_00012753, WALNUT_00012771, WALNUT_00012774, WALNUT_00012779, WALNUT_00012787, WALNUT_00012788, WALNUT_00012792, WALNUT_00012793, WALNUT_00012795,
WALNUT_00012800, WALNUT_00012806, WALNUT_00012808, WALNUT_00012809, WALNUT_00012814, WALNUT_00012817, WALNUT_00012820, WALNUT_00012821, WALNUT_00012824, WALNUT_00012825, WALNUT_00012826, WALNUT_00012832, WALNUT_00012834, WALNUT_00012836, WALNUT_00012849, WALNUT_00012850, WALNUT_00012851, WALNUT_00012855, WALNUT_00012856, WALNUT_00012857, WALNUT_00012862, WALNUT_00012868, WALNUT_00012877, WALNUT_00012881, WALNUT_00012883,
WALNUT_00012885, WALNUT_00012889, WALNUT_00012895, WALNUT_00012898, WALNUT_00012916, WALNUT_00012923, WALNUT_00012927, WALNUT_00012930, WALNUT_00012934, WALNUT_00012935, WALNUT_00012936, WALNUT_00012939, WALNUT_00012943, WALNUT_00012944, WALNUT_00012945, WALNUT_00012949, WALNUT_00012952, WALNUT_00012960, WALNUT_00012961, WALNUT_00012964, WALNUT_00012968, WALNUT_00012970, WALNUT_00012988, WALNUT_00012989, WALNUT_00012991,
WALNUT_00013001, WALNUT_00013012, WALNUT_00013022, WALNUT_00013024, WALNUT_00013025, WALNUT_00013031, WALNUT_00013038, WALNUT_00013040, WALNUT_00013073, WALNUT_00013075, WALNUT_00013076, WALNUT_00013081, WALNUT_00013083, WALNUT_00013085, WALNUT_00013092, WALNUT_00013100, WALNUT_00013101, WALNUT_00013103, WALNUT_00013104, WALNUT_00013111, WALNUT_00013112, WALNUT_00013129, WALNUT_00013131, WALNUT_00013138, WALNUT_00013145,
WALNUT_00013147, WALNUT_00013153, WALNUT_00013157, WALNUT_00013161, WALNUT_00013170, WALNUT_00013185, WALNUT_00013187, WALNUT_00013194, WALNUT_00013197, WALNUT_00013208, WALNUT_00013209, WALNUT_00013210, WALNUT_00013213, WALNUT_00013217, WALNUT_00013219, WALNUT_00013221, WALNUT_00013232, WALNUT_00013254, WALNUT_00013267, WALNUT_00013276, WALNUT_00013281, WALNUT_00013282, WALNUT_00013293, WALNUT_00013296, WALNUT_00013303,
WALNUT_00013307, WALNUT_00013311, WALNUT_00013313, WALNUT_00013316, WALNUT_00013325, WALNUT_00013327, WALNUT_00013332, WALNUT_00013341, WALNUT_00013344, WALNUT_00013351, WALNUT_00013358, WALNUT_00013361, WALNUT_00013364, WALNUT_00013372, WALNUT_00013377, WALNUT_00013382, WALNUT_00013383, WALNUT_00013390, WALNUT_00013395, WALNUT_00013396, WALNUT_00013397, WALNUT_00013407, WALNUT_00013412, WALNUT_00013421, WALNUT_00013427,
WALNUT_00013431, WALNUT_00013433, WALNUT_00013434, WALNUT_00013435, WALNUT_00013437, WALNUT_00013442, WALNUT_00013447, WALNUT_00013458, WALNUT_00013464, WALNUT_00013477, WALNUT_00013481, WALNUT_00013482, WALNUT_00013485, WALNUT_00013489, WALNUT_00013500, WALNUT_00013501, WALNUT_00013504, WALNUT_00013523, WALNUT_00013533, WALNUT_00013534, WALNUT_00013539, WALNUT_00013545, WALNUT_00013548, WALNUT_00013550, WALNUT_00013560,
WALNUT_00013561, WALNUT_00013566, WALNUT_00013577, WALNUT_00013590, WALNUT_00013600, WALNUT_00013606, WALNUT_00013610, WALNUT_00013625, WALNUT_00013627, WALNUT_00013628, WALNUT_00013629, WALNUT_00013634, WALNUT_00013656, WALNUT_00013659, WALNUT_00013660, WALNUT_00013663, WALNUT_00013666, WALNUT_00013667, WALNUT_00013673, WALNUT_00013676, WALNUT_00013681, WALNUT_00013682, WALNUT_00013684, WALNUT_00013686, WALNUT_00013687,
WALNUT_00013688, WALNUT_00013695, WALNUT_00013696, WALNUT_00013709, WALNUT_00013720, WALNUT_00013722, WALNUT_00013723, WALNUT_00013735, WALNUT_00013739, WALNUT_00013742, WALNUT_00013749, WALNUT_00013758, WALNUT_00013759, WALNUT_00013761, WALNUT_00013763, WALNUT_00013768, WALNUT_00013769, WALNUT_00013771, WALNUT_00013802, WALNUT_00013806, WALNUT_00013816, WALNUT_00013817, WALNUT_00013826, WALNUT_00013828, WALNUT_00013831,
WALNUT_00013838, WALNUT_00013841, WALNUT_00013852, WALNUT_00013859, WALNUT_00013860, WALNUT_00013864, WALNUT_00013865, WALNUT_00013871, WALNUT_00013873, WALNUT_00013876, WALNUT_00013886, WALNUT_00013896, WALNUT_00013908, WALNUT_00013911, WALNUT_00013919, WALNUT_00013923, WALNUT_00013935, WALNUT_00013946, WALNUT_00013947, WALNUT_00013951, WALNUT_00013952, WALNUT_00013955, WALNUT_00013956, WALNUT_00013966, WALNUT_00013974,
WALNUT_00013975, WALNUT_00013981, WALNUT_00013982, WALNUT_00013991, WALNUT_00013992, WALNUT_00013996, WALNUT_00014006, WALNUT_00014015, WALNUT_00014019, WALNUT_00014026, WALNUT_00014028, WALNUT_00014039, WALNUT_00014059, WALNUT_00014066, WALNUT_00014068, WALNUT_00014070, WALNUT_00014072, WALNUT_00014073, WALNUT_00014079, WALNUT_00014083, WALNUT_00014085, WALNUT_00014090, WALNUT_00014093, WALNUT_00014098, WALNUT_00014105,
WALNUT_00014118, WALNUT_00014119, WALNUT_00014131, WALNUT_00014138, WALNUT_00014145, WALNUT_00014146, WALNUT_00014152, WALNUT_00014154, WALNUT_00014160, WALNUT_00014165, WALNUT_00014176, WALNUT_00014180, WALNUT_00014191, WALNUT_00014192, WALNUT_00014213, WALNUT_00014220, WALNUT_00014234, WALNUT_00014248, WALNUT_00014251, WALNUT_00014252, WALNUT_00014255, WALNUT_00014256, WALNUT_00014258, WALNUT_00014263, WALNUT_00014274,
WALNUT_00014276, WALNUT_00014279, WALNUT_00014281, WALNUT_00014284, WALNUT_00014285, WALNUT_00014286, WALNUT_00014293, WALNUT_00014297, WALNUT_00014303, WALNUT_00014319, WALNUT_00014325, WALNUT_00014340, WALNUT_00014344, WALNUT_00014351, WALNUT_00014358, WALNUT_00014361, WALNUT_00014368, WALNUT_00014373, WALNUT_00014385, WALNUT_00014395, WALNUT_00014399, WALNUT_00014404, WALNUT_00014422, WALNUT_00014451, WALNUT_00014453,
WALNUT_00014455, WALNUT_00014457, WALNUT_00014466, WALNUT_00014474, WALNUT_00014475, WALNUT_00014478, WALNUT_00014479, WALNUT_00014480, WALNUT_00014483, WALNUT_00014494, WALNUT_00014497, WALNUT_00014506, WALNUT_00014507, WALNUT_00014509, WALNUT_00014510, WALNUT_00014512, WALNUT_00014515, WALNUT_00014517, WALNUT_00014533, WALNUT_00014540, WALNUT_00014562, WALNUT_00014565, WALNUT_00014582, WALNUT_00014591, WALNUT_00014593,
WALNUT_00014595, WALNUT_00014598, WALNUT_00014601, WALNUT_00014605, WALNUT_00014611, WALNUT_00014613, WALNUT_00014614, WALNUT_00014621, WALNUT_00014625, WALNUT_00014635, WALNUT_00014636, WALNUT_00014637, WALNUT_00014639, WALNUT_00014643, WALNUT_00014644, WALNUT_00014652, WALNUT_00014653, WALNUT_00014657, WALNUT_00014660, WALNUT_00014665, WALNUT_00014668, WALNUT_00014676, WALNUT_00014681, WALNUT_00014688, WALNUT_00014689,
WALNUT_00014705, WALNUT_00014706, WALNUT_00014713, WALNUT_00014716, WALNUT_00014720, WALNUT_00014735, WALNUT_00014739, WALNUT_00014743, WALNUT_00014750, WALNUT_00014753, WALNUT_00014754, WALNUT_00014755, WALNUT_00014758, WALNUT_00014767, WALNUT_00014775, WALNUT_00014777, WALNUT_00014781, WALNUT_00014782, WALNUT_00014784, WALNUT_00014791, WALNUT_00014793, WALNUT_00014795, WALNUT_00014797, WALNUT_00014804, WALNUT_00014805,
WALNUT_00014807, WALNUT_00014814, WALNUT_00014818, WALNUT_00014837, WALNUT_00014839, WALNUT_00014850, WALNUT_00014853, WALNUT_00014860, WALNUT_00014861, WALNUT_00014863, WALNUT_00014865, WALNUT_00014867, WALNUT_00014877, WALNUT_00014879, WALNUT_00014893, WALNUT_00014898, WALNUT_00014900, WALNUT_00014901, WALNUT_00014903, WALNUT_00014904, WALNUT_00014910, WALNUT_00014912, WALNUT_00014914, WALNUT_00014916, WALNUT_00014920,
WALNUT_00014922, WALNUT_00014923, WALNUT_00014924, WALNUT_00014928, WALNUT_00014936, WALNUT_00014937, WALNUT_00014943, WALNUT_00014955, WALNUT_00014989, WALNUT_00014993, WALNUT_00014996, WALNUT_00015002, WALNUT_00015006, WALNUT_00015008, WALNUT_00015017, WALNUT_00015020, WALNUT_00015024, WALNUT_00015026, WALNUT_00015030, WALNUT_00015034, WALNUT_00015039, WALNUT_00015042, WALNUT_00015045, WALNUT_00015052, WALNUT_00015053

Regulon: WALNUT_00021623 targets
